# Protein biosynthesis > organelle machinery > plastidial ribosome > large ribosomal subunit proteome > component psRPL6

Organism: Eucalyptus grandis
Source: MapMan bin assignment (PLAZA 5.0)

Genes assigned to this bin (1):
- LOC104439704 (50S ribosomal protein L6, chloroplastic)

Identifier: 17.7.2.1.6
Parent bin: Protein biosynthesis > organelle machinery > plastidial ribosome > large ribosomal subunit proteome
